Organism: Paenibacillus amylolyticus. Proteins placed by automatic annotation (unreviewed entries).

Member: molybdopterin molybdotransferase (EC 2.10.1.1). Genes: EC604_19020 (A0A5M9WWE1)
  adenylyl-molybdopterin + molybdate = Mo-molybdopterin + AMP + H(+) [RHEA:35047]
Member: GTP 3',8-cyclase (EC 4.1.99.22). Genes: moaA (EC604_16705, A0A5M9WVB6), moaA (EC604_21430, A0A5M9WXQ8)
  GTP + AH2 + S-adenosyl-L-methionine = (8S)-3',8-cyclo-7,8-dihydroguanosine 5'-triphosphate + 5'-deoxyadenosine + L-methionine + A + H(+) [RHEA:49576]
Member: cyclic pyranopterin monophosphate synthase (EC 4.6.1.17). Genes: moaC (EC604_05980, A0A5M9WP61)
  (8S)-3',8-cyclo-7,8-dihydroguanosine 5'-triphosphate = cyclic pyranopterin phosphate + diphosphate [RHEA:49580]
Other members. Genes: EC604_26830 (A0A5M9X0Z9)

Pathway: molybdopterin biosynthesis (cofactor biosynthesis) in Paenibacillus amylolyticus.
